Organism: Selaginella moellendorffii
Source: MapMan bin assignment (PLAZA 5.0)

Genes assigned to this bin (1):
- SMO146G0260

MapMan bin: Protein modification > cysteine disulfide formation > endoplasmic reticulum > protein disulfide isomerase (PDI-M)
Identifier: 18.12.1.2
Parent bin: Protein modification > cysteine disulfide formation > endoplasmic reticulum
